A KEGG organism pathway
Organism: Nesoenas mayeri (pink pigeon)
Projected from a reference pathway through KEGG orthologs, so not all of it need apply to this organism.
Only part of this genome's gene assignments is listed here.

## Reactions
  1-(1-Alkenyl)-sn-glycero-3-phosphocholine => sn-Glycero-3-phosphocholine. 1-(1-Alkenyl)-sn-glycero-3-phosphocholine + H2O <=> Aldehyde + sn-Glycero-3-phosphocholine (R02745, EC 3.3.2.2). Catalysed by alkenylglycerophosphocholine hydrolase: TMEM86A (308040899).
  sn-Glycero-3-phosphoethanolamine => 1-(1-Alkenyl)-sn-glycero-3-phosphoethanolamine. 1-(1-Alkenyl)-sn-glycero-3-phosphoethanolamine + H2O <=> Aldehyde + sn-Glycero-3-phosphoethanolamine (R03415, EC 3.3.2.2). Catalysed by alkenylglycerophosphocholine hydrolase: TMEM86A.
  O-1-Alk-1-enyl-2-acyl-sn-glycero-3-phosphoethanolamine => 1-(1-Alkenyl)-sn-glycero-3-phosphoethanolamine. O-1-Alk-1-enyl-2-acyl-sn-glycero-3-phosphoethanolamine + H2O <=> 1-(1-Alkenyl)-sn-glycero-3-phosphoethanolamine + Carboxylate (R07379, EC 3.1.1.4). Catalysed by secretory phospholipase A2: PLA2G12A (308039634), PLA2G12B (308042484), PLA2G10 (308046274), PLA2G1B (308046889), LOC308047152 (308047152), LOC308049303 (308049303); phospholipase B1, membrane-associated: PLB1 (308038685); cytosolic phospholipase A2: PLA2G4F (308040737), LOC308040738 (308040738), LOC308040739 (308040739), LOC308040741 (308040741), LOC308040874 (308040874), LOC308040876 (308040876), LOC308040877 (308040877), LOC308040878 (308040878), LOC308040879 (308040879), PLA2G4A (308042841).
  1-(1-Alkenyl)-sn-glycero-3-phosphoethanolamine => 1-(1-Alkenyl)-sn-glycerol. 1-(1-Alkenyl)-sn-glycero-3-phosphoethanolamine + H2O <=> 1-(1-Alkenyl)-sn-glycerol + Ethanolamine phosphate (R07380, EC 3.1.4.-). Catalysed by ectonucleotide pyrophosphatase/phosphodiesterase family member 6: ENPP6 (308040038).
  1-(1-Alkenyl)-sn-glycero-3-phosphoethanolamine => 1-(1-Alkenyl)-sn-glycero-3-phosphate. 1-(1-Alkenyl)-sn-glycero-3-phosphoethanolamine + H2O <=> 1-(1-Alkenyl)-sn-glycero-3-phosphate + Ethanolamine (R07388, EC 3.1.4.39). Catalysed by ectonucleotide pyrophosphatase/phosphodiesterase family member 2: ENPP2 (308053413); lysophospholipase D: GDPD1 (308048261).
  O-1-Alk-1-enyl-2-acyl-sn-glycero-3-phosphoethanolamine => 2-Acyl-1-(1-alkenyl)-sn-glycero-3-phosphate. O-1-Alk-1-enyl-2-acyl-sn-glycero-3-phosphoethanolamine + H2O <=> 2-Acyl-1-(1-alkenyl)-sn-glycero-3-phosphate + Ethanolamine (R07385, EC 3.1.4.4). Catalysed by phospholipase D1/2: PLD1 (308043718); phospholipase D3/4: PLD4 (308040544), PLD3 (308051345).
  1-Radyl-2-acyl-sn-glycero-3-phosphocholine => 1-Organyl-2-lyso-sn-glycero-3-phosphocholine. 1-Radyl-2-acyl-sn-glycero-3-phosphocholine + H2O <=> 1-Organyl-2-lyso-sn-glycero-3-phosphocholine + Carboxylate (R07387, EC 3.1.1.4). Catalysed by secretory phospholipase A2: PLA2G12A, PLA2G12B, PLA2G10, PLA2G1B, LOC308047152, LOC308049303; phospholipase B1, membrane-associated: PLB1; cytosolic phospholipase A2: PLA2G4F, LOC308040738, LOC308040739, LOC308040741, LOC308040874, LOC308040876, LOC308040877, LOC308040878, LOC308040879, PLA2G4A.
  2-Acyl-1-alkyl-sn-glycero-3-phosphate => 1-Alkyl-2-acylglycerol. 2-Acyl-1-alkyl-sn-glycero-3-phosphate + H2O <=> 1-Alkyl-2-acylglycerol + Orthophosphate (R04162, EC 3.1.3.4). Catalysed by phospholipid phosphatase: PLPP3 (308043263), PLPP2 (308049609), PLPP1 (308052065).
  Galactosyl-1-alkyl-2-acylglycerol => Seminolipid. 3'-Phosphoadenylyl sulfate + Galactosyl-1-alkyl-2-acylglycerol <=> Adenosine 3',5'-bisphosphate + Seminolipid (R10805, EC 2.8.2.11). Catalysed by galactosylceramide sulfotransferase: GAL3ST1 (308047196).

The pathway described above: Ether lipid metabolism - Nesoenas mayeri (pink pigeon)
KEGG pathway nmay00565
Class: Metabolism > Lipid metabolism
